Organism: Chondrus crispus
Source: MapMan bin assignment (Mercator4 X4, Ensembl Plants 39)

Genes assigned to this bin (1):
- CHC_T00008339001 (Plastid oxygen-evolving enhancer 1)

MapMan bin: Photosynthesis > photophosphorylation > photosystem II > PS-II complex > oxygen-evolving center (OEC) extrinsic proteins > OEC33 component PsbO
Identifier: 1.1.1.2.2.1
Parent bin: Photosynthesis > photophosphorylation > photosystem II > PS-II complex > oxygen-evolving center (OEC) extrinsic proteins
